AGORA2 Oribacterium sinus F0268: Lipopolysaccharide biosynthesis
Organism: Oribacterium sinus F0268
4 reactions and 4 genes.
Reactions are grouped by the subsystem they have in other AGORA2 strains.

1. Glucosyltransferase IV, reversible (GLCTR4r), EC 2.4.1.-
   phosphate + Sucrose ⇌ D-Fructose + D-Glucose 1-phosphate  (cytoplasm)
   Genes: g.2530.peg.1655

2. D-glycero-D-manno-heptose 1,7-bisphosphate phosphatase (GMHEPPA), EC 3.1.3.82, 3.1.3.83
   D-Glycero-D-manno-heptose 1,7-bisphosphate + H2O → D-Glycero-D-manno-heptose 1-phosphate + phosphate  (cytoplasm)
   Genes: g.2530.peg.1273

3. 3-deoxy-manno-octulosonate cytidylyltransferase (KDOCT2), EC 2.7.7.38
   CTP + 3-Deoxy-D-manno-2-octulosonate → CMP-3-deoxy-D-manno-octulosonate + Diphosphate  (cytoplasm)
   Genes: g.2530.peg.1967

4. dTDP-4-dehydrorhamnose reductase, reversible (TDPDRRr), EC 1.1.1.133
   dTDP-4-dehydro-6-deoxy-L-mannose(2-) + H+ + NADPH ⇌ dTDP-L-rhamnose + NADP+  (cytoplasm)
   Genes: g.2530.peg.2032 or g.2530.peg.2032